One subsystem of AGORA2 Cutibacterium acnes ERR2221340, a genome-scale metabolic model of Cutibacterium acnes ERR2221340, version 2.01: 4 reactions and 5 genes.

1. Erythrose 4-phosphate dehydrogenase, EC 1.2.1.72
   D-Erythrose 4-phosphate + H2O + NAD+ ⇌ 4-Phospho-D-erythronate + 2 H+ + NADH  (cytosol)
   Genes: ERR2221340.contigs.RAST.CDS.2309

2. Pyridoxine biosynthesis glutamine amidotransferase, EC 2.4.2.-
   Glyceraldehyde 3-phosphate + L-glutamine + D-ribulose 5-phosphate(2-) → L-glutamate + 3 H2O + H+ + phosphate + Pyridoxal 5-phosphate  (cytosol)
   Genes: ERR2221340.contigs.RAST.CDS.2165 or ERR2221340.contigs.RAST.CDS.2166

3. O-Phospho-4-hydroxy-L-threonine:2-oxoglutarate aminotransferase, EC 2.6.1.52
   L-glutamate + 2-Oxo-3-hydroxy-4-phosphobutanoate ⇌ 2-Oxoglutarate + O-Phospho-4-hydroxy-L-threonine  (cytosol)
   Genes: ERR2221340.contigs.RAST.CDS.1631

4. 4-Hydroxy-L-threonine synthase, EC 4.2.3.1
   H2O + O-Phospho-4-hydroxy-L-threonine → 4-Hydroxy-L-threonine + phosphate  (cytosol)
   Genes: ERR2221340.contigs.RAST.CDS.1869

Genes: ERR2221340.contigs.RAST.CDS.1869, ERR2221340.contigs.RAST.CDS.2309, ERR2221340.contigs.RAST.CDS.1631, ERR2221340.contigs.RAST.CDS.2165, ERR2221340.contigs.RAST.CDS.2166

Subsystem: Vitamin B6 metabolism